Lipoprotein biosynthesis (signal peptide cleavage) in Aliidongia dinghuensis

Class: Protein modification. Proteins placed by automatic annotation (unreviewed entries).

Other members. Genes: lspA (GCM10011611_23370, A0A8J2YTK2)
